Organism: Ananas comosus
Source: MapMan bin assignment (PLAZA 5.0)

Genes assigned to this bin (3):
- Aco014010
- Aco019304
- Aco031213

MapMan bin: Lipid metabolism > phytosterol biosynthesis > phytosterol esterification > acyl-CoA:cholesterol acyltransferase
Identifier: 5.5.4.2
Parent bin: Lipid metabolism > phytosterol biosynthesis > phytosterol esterification
